One subsystem of EMBL GEMs Corynebacterium riegelii PUDD 83A45, a genome-scale metabolic model of Corynebacterium riegelii PUDD 83A45: 70 reactions and 47 genes.
The model file names no subsystems; reactions are grouped by the subsystem or pathway that their identifiers have in BiGG, VMH, KEGG or MetaCyc, so a group may be only a fragment of its pathway.

reaction | equation | compartment | EC | gene rule | PMID
2 Phosphoglycolate transport inout via proton symport | H+ [extracellular space] + 2-Phosphoglycolate [extracellular space] <=> 2-Phosphoglycolate [cytosol] + H+ [cytosol] | several | - | - | -
N-Acetyl-D-glucosamine transport via PEP:Pyr PTS | Phosphoenolpyruvate [cytosol] + N-Acetyl-D-glucosamine [extracellular space] => N-Acetyl-D-glucosamine 6-phosphate [cytosol] + Pyruvate [cytosol] | several | - | - | -
ACYSBMNt | Acetyl-cystine-bimane [cytosol] <=> Acetyl-cystine-bimane [extracellular space] | several | - | - | -
Agmatine/putrescine antiporter (periplasm) | Putrescine [cytosol] + Agmatine [periplasm] <=> Agmatine [cytosol] + Putrescine [periplasm] | several | - | AK829_RS05640 | -
Beta Alanine transport in via proton symport | Beta-Alanine [extracellular space] + H+ [extracellular space] => Beta-Alanine [cytosol] + H+ [cytosol] | several | - | AK829_RS05030 or AK829_RS05035 | -
BMNt | Bimane [cytosol] <=> Bimane [extracellular space] | several | - | - | -
Cadmium transport out via ABC system | ATP [cytosol] + Cadmium [cytosol] + H2O [cytosol] => ADP [cytosol] + H+ [cytosol] + Phosphate [cytosol] + Cadmium [extracellular space] | several | 3.6.3.46 | AK829_RS05365 | -
Cadminum transport out via antiport | Cadmium [cytosol] + H+ [extracellular space] + Potassium [extracellular space] => H+ [cytosol] + Potassium [cytosol] + Cadmium [extracellular space] | several | - | AK829_RS04315 | -
Citrate transport in via Ca complex | Calcium [extracellular space] + Citrate [extracellular space] + H+ [extracellular space] => Calcium [cytosol] + Citrate [cytosol] + H+ [cytosol] | several | - | - | -
Citrate transport in via Zn complex | Citrate [extracellular space] + H+ [extracellular space] + Zinc [extracellular space] => Citrate [cytosol] + H+ [cytosol] + Zinc [cytosol] | several | - | - | -
Chloride transport via proton antiport (2:1) (periplasm) | H+ [cytosol] + 2 Chloride [extracellular space] <=> 2 Chloride [cytosol] + H+ [extracellular space] | several | - | - | -
CMP transport inout via proton symport | CMP [extracellular space] + H+ [extracellular space] <=> CMP [cytosol] + H+ [cytosol] | several | - | - | -
Cobalt (Co+2) transport via diffusion (extracellular to cytoplasm) | Co2+ [cytosol] <=> Co2+ [extracellular space] | several | - | AK829_RS03645 | -
Cys Gly transport in via symport | Cys-Gly [extracellular space] + H+ [extracellular space] => Cys-Gly [cytosol] + H+ [cytosol] | several | - | - | -
Cytidine transport in via proton symport | Cytidine [extracellular space] + H+ [extracellular space] => Cytidine [cytosol] + H+ [cytosol] | several | - | - | -
Diacetyl transport out via proton antiport | H+ [extracellular space] + Diacetyl [cytosol] => H+ [cytosol] + Diacetyl [extracellular space] | several | - | - | -
D-alanine transport via proton symport | D-Alanine [extracellular space] + H+ [extracellular space] <=> D-Alanine [cytosol] + H+ [cytosol] | several | - | AK829_RS01310 or AK829_RS01935 or AK829_RS10635 | -
Dodecanoate transport via proton symport | Dodecanoate (n-C12:0) [periplasm] + H+ [periplasm] => Dodecanoate (n-C12:0) [cytosol] + H+ [cytosol] | several | - | - | -
D-serine transport via proton symport | H+ [extracellular space] + D-Serine [extracellular space] <=> H+ [cytosol] + D-Serine [cytosol] | several | - | AK829_RS01310 | -
Iron (II) transport via ABC system | ATP [cytosol] + H2O [cytosol] + Fe2+ [extracellular space] => ADP [cytosol] + Fe2+ [cytosol] + H+ [cytosol] + Phosphate [cytosol] | several | - | obgE or (AK829_RS07565 and AK829_RS07570) | -
Iron (III) transport via ABC system | ATP [cytosol] + H2O [cytosol] + Fe3+ [extracellular space] => ADP [cytosol] + Fe3+ [cytosol] + H+ [cytosol] + Phosphate [cytosol] | several | 3.6.3.30 | AK829_RS07565 and AK829_RS07570 | -
Folate transport via proton simport | H+ [extracellular space] + Folate [extracellular space] <=> H+ [cytosol] + Folate [cytosol] | several | - | - | -
D galactose transport in via proton symport | D-Galactose [extracellular space] + H+ [extracellular space] => D-Galactose [cytosol] + H+ [cytosol] | several | - | - | -
D-glucose transport via ABC system | ATP [cytosol] + H2O [cytosol] + D-Glucose [extracellular space] => ADP [cytosol] + D-Glucose [cytosol] + H+ [cytosol] + Phosphate [cytosol] | several | 3.6.3.17 | AK829_RS07165 and AK829_RS10080 and AK829_RS07160 | -
D-glucuronate transport via proton symport, reversible | D-Glucuronate [extracellular space] + H+ [extracellular space] <=> D-Glucuronate [cytosol] + H+ [cytosol] | several | - | - | -
L-glutamine transport via ABC system | ATP [cytosol] + H2O [cytosol] + L-Glutamine [extracellular space] => ADP [cytosol] + L-Glutamine [cytosol] + H+ [cytosol] + Phosphate [cytosol] | several | 3.6.3.21 | AK829_RS02440 and AK829_RS02445 and AK829_RS02455 and AK829_RS11450 | -
L-glutamate transport via ABC system | ATP [cytosol] + H2O [cytosol] + L-Glutamate [extracellular space] => ADP [cytosol] + L-Glutamate [cytosol] + H+ [cytosol] + Phosphate [cytosol] | several | 3.6.3.21 | AK829_RS04060 and AK829_RS04065 | -
L glutamate transport via proton symport  reversible | L-Glutamate [extracellular space] + H+ [extracellular space] <=> L-Glutamate [cytosol] + H+ [cytosol] | several | - | AK829_RS09585 or gltS | -
Glycine betaine transport via proton symport, reversible | Glycine betaine [extracellular space] + H+ [extracellular space] <=> Glycine betaine [cytosol] + H+ [cytosol] | several | - | AK829_RS05885 | -
Hexadecanoate transport via proton symport | H+ [periplasm] + Hexadecanoate (n-C16:0) [periplasm] => H+ [cytosol] + Hexadecanoate (n-C16:0) [cytosol] | several | - | AK829_RS01135 | -
Mercury transport | Hg2+ [extracellular space] <=> Hg2+ [cytosol] | several | - | AK829_RS10460 | -
L histidine reversible transport via proton symport | H+ [extracellular space] + L-Histidine [extracellular space] <=> H+ [cytosol] + L-Histidine [cytosol] | several | - | AK829_RS05640 | -
L isoleucine reversible transport via proton symport | H+ [extracellular space] + L-Isoleucine [extracellular space] <=> H+ [cytosol] + L-Isoleucine [cytosol] | several | - | brnQ or (AK829_RS09930 and AK829_RS09935) | -
Inosine transport in via proton symport | H+ [extracellular space] + Inosine [extracellular space] => H+ [cytosol] + Inosine [cytosol] | several | - | - | -
L leucine reversible transport via proton symport | H+ [extracellular space] + L-Leucine [extracellular space] <=> H+ [cytosol] + L-Leucine [cytosol] | several | - | brnQ or (AK829_RS09930 and AK829_RS09935) | -
L-leucine transport in via sodium symport | L-Leucine [periplasm] + Sodium [periplasm] <=> L-Leucine [cytosol] + Sodium [cytosol] | several | - | brnQ | -
L LACt3 | L-Lactate [cytosol] + H+ [extracellular space] => H+ [cytosol] + L-Lactate [extracellular space] | several | - | AK829_RS10325 | -
Maltose transport via ABC system | ATP [cytosol] + H2O [cytosol] + Maltose [extracellular space] => ADP [cytosol] + H+ [cytosol] + Maltose [cytosol] + Phosphate [cytosol] | several | 3.6.3.19 | AK829_RS07165 and AK829_RS10080 and AK829_RS07160 | -
MALTHPabc | ATP [cytosol] + H2O [cytosol] + Maltoheptaose [extracellular space] => ADP [cytosol] + H+ [cytosol] + Maltoheptaose [cytosol] + Phosphate [cytosol] | several | - | AK829_RS07165 and AK829_RS10080 and AK829_RS07160 | -
L-methionine transport via ABC system | ATP [cytosol] + H2O [cytosol] + L-Methionine [extracellular space] => ADP [cytosol] + H+ [cytosol] + L-Methionine [cytosol] + Phosphate [cytosol] | several | - | (AK829_RS07515 and AK829_RS07520 and AK829_RS07525) or (AK829_RS07520 and AK829_RS07525 and AK829_RS11715) | -
Magnesium transport in/out via permease (no H+) | Magnesium [extracellular space] => Magnesium [cytosol] | several | - | AK829_RS03645 | -
Manganese transport in via proton symport | H+ [extracellular space] + Mn2+ [extracellular space] => H+ [cytosol] + Mn2+ [cytosol] | several | - | - | -
Sodium proton antiporter (H:NA is 2) | Sodium [cytosol] + 2 H+ [extracellular space] => 2 H+ [cytosol] + Sodium [extracellular space] | several | - | AK829_RS10755 | -
Nitrate transport in via proton symport | H+ [extracellular space] + Nitrate [extracellular space] => H+ [cytosol] + Nitrate [cytosol] | several | - | - | -
O-antigen unit (O5) translocase | H+ [periplasm] + Undecaprenyl diphosphate galactose-rhamnose-mannose-abequose-acetyl [cytosol] => H+ [cytosol] + Undecaprenyl diphosphate galactose-rhamnose-mannose-abequose-acetyl [periplasm] | several | - | - | -
O-antigen unit (O5) translocase | Undecaprenyl diphosphate galactose-rhamnose-mannose-abequose-acetyl [periplasm] => Undecaprenyl diphosphate galactose-rhamnose-mannose-abequose-acetyl [extracellular space] | several | - | - | -
Octadecenoate transport via proton symport | H+ [periplasm] + Octadecenoate (n-C18:1) [periplasm] => H+ [cytosol] + Octadecenoate (n-C18:1) [cytosol] | several | - | - | -
L phenylalanine reversible transport via proton symport | H+ [extracellular space] + L-Phenylalanine [extracellular space] <=> H+ [cytosol] + L-Phenylalanine [cytosol] | several | - | AK829_RS05640 | -
Phosphate transport via ABC system | ATP [cytosol] + H2O [cytosol] + Phosphate [extracellular space] => ADP [cytosol] + H+ [cytosol] + 2 Phosphate [cytosol] | several | 3.6.3.27 | pstB | -
Phosphate transport in/out via three Na+ symporter | 3 Sodium [extracellular space] + Phosphate [extracellular space] => 3 Sodium [cytosol] + Phosphate [cytosol] | several | - | AK829_RS11065 | -
Raffinose transport in via proton symport | H+ [extracellular space] + Raffinose [extracellular space] => H+ [cytosol] + Raffinose [cytosol] | several | - | - | -
D-ribose transport via ABC system | ATP [cytosol] + H2O [cytosol] + D-Ribose [extracellular space] => ADP [cytosol] + H+ [cytosol] + Phosphate [cytosol] + D-Ribose [cytosol] | several | 3.6.3.17 | AK829_RS07165 and AK829_RS10080 and AK829_RS07160 | -
Sulfate transport in via proton symport | H+ [extracellular space] + Sulfate [extracellular space] => H+ [cytosol] + Sulfate [cytosol] | several | - | AK829_RS05300 or AK829_RS09720 | -
Spermidine transport via ABC system | ATP [cytosol] + H2O [cytosol] + Spermidine [extracellular space] => ADP [cytosol] + H+ [cytosol] + Phosphate [cytosol] + Spermidine [cytosol] | several | 3.6.3.31 | - | -
Sulfur diffusion | Sulfur [extracellular space] <=> Sulfur [cytosol] | several | - | none (spontaneous) | -
Succinate efflux via proton symport | H+ [cytosol] + Succinate [cytosol] => H+ [extracellular space] + Succinate [extracellular space] | several | - | dcuC | -
Sucrose transport via PEP:Pyr PTS | Phosphoenolpyruvate [cytosol] + Sucrose [extracellular space] => Pyruvate [cytosol] + Sucrose 6-phosphate [cytosol] | several | - | - | -
Taurine transport via ABC system | ATP [cytosol] + H2O [cytosol] + Taurine [extracellular space] => ADP [cytosol] + H+ [cytosol] + Phosphate [cytosol] + Taurine [cytosol] | several | 3.6.3.36 | - | -
Thymidine transport in via proton symport | H+ [extracellular space] + Thymidine [extracellular space] => H+ [cytosol] + Thymidine [cytosol] | several | - | - | -
Thymine transport inout via proton symport | H+ [extracellular space] + Thymine [extracellular space] <=> H+ [cytosol] + Thymine [cytosol] | several | - | - | -
L threonine reversible transport via proton symport | H+ [extracellular space] + L-Threonine [extracellular space] <=> H+ [cytosol] + L-Threonine [cytosol] | several | - | WP_052206542.1 | -
Trehalose  transport via ABC system | ATP [cytosol] + H2O [cytosol] + Trehalose [extracellular space] => ADP [cytosol] + H+ [cytosol] + Phosphate [cytosol] + Trehalose [cytosol] | several | - | AK829_RS07165 and AK829_RS10080 and AK829_RS07160 | -
L tryptophan reversible transport via proton symport | H+ [extracellular space] + L-Tryptophan [extracellular space] <=> H+ [cytosol] + L-Tryptophan [cytosol] | several | - | AK829_RS05640 | -
L tyrosine reversible transport via proton symport | H+ [extracellular space] + L-Tyrosine [extracellular space] <=> H+ [cytosol] + L-Tyrosine [cytosol] | several | - | AK829_RS05640 | -
Uracil transport in via proton symport | H+ [extracellular space] + Uracil [extracellular space] => H+ [cytosol] + Uracil [cytosol] | several | - | AK829_RS06775 or AK829_RS02525 | -
L valine reversible transport via proton symport | H+ [extracellular space] + L-Valine [extracellular space] <=> H+ [cytosol] + L-Valine [cytosol] | several | - | brnQ or (AK829_RS09930 and AK829_RS09935) | -
Copper transport via ABC system | ATP [cytosol] + H2O [cytosol] + Cu2+ [extracellular space] => ADP [cytosol] + Cu2+ [cytosol] + H+ [cytosol] + Phosphate [cytosol] | several | 3.6.3.4 | AK829_RS08660 | -
Copper export via ATPase | ATP [cytosol] + Cu2+ [cytosol] + H2O [cytosol] => ADP [cytosol] + H+ [cytosol] + Phosphate [cytosol] + Cu2+ [extracellular space] | several | 3.6.3.4 | AK829_RS08660 or AK829_RS10455 or WP_083439898.1 | -
Nitrite transport in via proton symport, reversible | H+ [extracellular space] + Nitrite [extracellular space] <=> H+ [cytosol] + Nitrite [cytosol] | several | - | AK829_RS07980 | -
Nitrate transport in via nitrite antiport | Nitrite [cytosol] + Nitrate [extracellular space] => Nitrate [cytosol] + Nitrite [extracellular space] | several | - | - | -

Genes: AK829_RS05640, AK829_RS05030, AK829_RS05035, AK829_RS05365, AK829_RS04315, AK829_RS03645, AK829_RS08660, AK829_RS10455, WP_083439898.1, AK829_RS01310, AK829_RS01935, AK829_RS10635, obgE, AK829_RS07565, AK829_RS07570, AK829_RS07165, AK829_RS10080, AK829_RS07160, AK829_RS02440, AK829_RS02445, AK829_RS02455, AK829_RS11450, AK829_RS04060, AK829_RS04065, AK829_RS09585, gltS, AK829_RS05885, AK829_RS01135, AK829_RS10460, brnQ, AK829_RS09930, AK829_RS09935, AK829_RS10325, AK829_RS07515, AK829_RS07520, AK829_RS07525, AK829_RS11715, AK829_RS10755, AK829_RS07980, pstB, AK829_RS11065, AK829_RS05300, AK829_RS09720, dcuC, WP_052206542.1, AK829_RS06775, AK829_RS02525

Subsystem: Transport